Organism: Quisquiliibacterium transsilvanicum. Proteins placed by automatic annotation (unreviewed entries).

Sub-pathway: biotin from 7,8-diaminononanoate
Step 2 of 2: biotin synthase (EC 2.8.1.6). Genes: bioB (HNQ70_002776, A0A7W8HK94)
  (4R,5S)-dethiobiotin + (sulfur carrier)-SH + 2 reduced [2Fe-2S]-[ferredoxin] + 2 S-adenosyl-L-methionine = (sulfur carrier)-H + biotin + 2 5'-deoxyadenosine + 2 L-methionine + 2 oxidized [2Fe-2S]-[ferredoxin] [RHEA:22060]

Pathway: biotin biosynthesis (cofactor biosynthesis) in Quisquiliibacterium transsilvanicum.
